Organism: Sorghum bicolor
Source: MapMan bin assignment (PLAZA 5.0)

Genes assigned to this bin (2):
- LOC8080656 (eukaryotic translation initiation factor 6-2)
- LOC8078117 (eukaryotic translation initiation factor 6-2)

MapMan bin: Protein biosynthesis > ribosome biogenesis > large ribosomal subunit (LSU) > LSU processome > 60S ribosomal subunit cytoplasmic maturation > ribosome assembly factor (eIF6)
Identifier: 17.1.2.2.3.8
Parent bin: Protein biosynthesis > ribosome biogenesis > large ribosomal subunit (LSU) > LSU processome > 60S ribosomal subunit cytoplasmic maturation
